Pentose phosphate pathway in Propionibacterium cyclohexanicum

Class: Carbohydrate degradation. Proteins placed by automatic annotation (unreviewed entries).

Sub-pathway: D-ribulose 5-phosphate from D-glucose 6-phosphate (oxidative stage)
Step 1 of 3: glucose-6-phosphate dehydrogenase (NADP(+)) (EC 1.1.1.49); glucose-6-phosphate dehydrogenase [NAD(P)(+)] (EC 1.1.1.363). Genes: zwf (SAMN05443377_101124, A0A1H9PL45)
  D-glucose 6-phosphate + NADP(+) = 6-phospho-D-glucono-1,5-lactone + NADPH + H(+) [RHEA:15841]
Step 2 of 3: 6-phosphogluconolactonase (EC 3.1.1.31). Genes: pgl (SAMN05443377_101122, A0A1H9PLG3)
  6-phospho-D-glucono-1,5-lactone + H2O = 6-phospho-D-gluconate + H(+) [RHEA:12556]
Step 3 of 3: phosphogluconate dehydrogenase (NADP(+)-dependent, decarboxylating) (EC 1.1.1.44). Genes: SAMN05443377_11263 (A0A1H9SC82)
  6-phospho-D-gluconate + NADP(+) = D-ribulose 5-phosphate + CO2 + NADPH [RHEA:10116]
